Organism: Gossypium hirsutum
Source: MapMan bin assignment (PLAZA 5.0)

Genes assigned to this bin (10):
Gohir.D08G047000, Gohir.A08G036200, Gohir.D12G173100, Gohir.D08G047100, Gohir.A08G036500, Gohir.D08G046900, Gohir.A12G169800, Gohir.A08G036400, Gohir.D08G047200, Gohir.A08G036300

MapMan bin: Phytohormone action > jasmonic acid > biosynthesis > allene oxidase cyclase (AOC)
Identifier: 11.7.1.4
Parent bin: Phytohormone action > jasmonic acid > biosynthesis
